Organism: Zosterops lateralis melanops. Proteins placed by automatic annotation (unreviewed entries).

Member: diphosphomevalonate decarboxylase (EC 4.1.1.33). Genes: ENSZLMG00000014722.1 (A0A8D2QVS8)
  (R)-5-diphosphomevalonate + ATP = isopentenyl diphosphate + ADP + CO2 + phosphate [RHEA:23732]
Member: 7-dehydrocholesterol reductase (EC 1.3.1.21). Genes: ENSZLMG00000002608.1 (A0A8D2NQT2)
  cholesterol + NADP(+) = 7-dehydrocholesterol + NADPH + H(+) [RHEA:23984]
  7-dehydrodesmosterol + NADPH + H(+) = desmosterol + NADP(+) [RHEA:46740]
Member: Delta(14)-sterol reductase (EC 1.3.1.70). Genes: ENSZLMG00000013440.1 (A0A8D2PYI6)
  4,4-dimethyl-8,14-cholestadien-3beta-ol + NADPH + H(+) = 4,4-dimethyl-5alpha-cholest-8-en-3beta-ol + NADP(+) [RHEA:46812]
  5alpha-cholest-8,14-dien-3beta-ol + NADPH + H(+) = 5alpha-cholest-8-en-3beta-ol + NADP(+) [RHEA:46456]
  4,4-dimethyl-5alpha-cholesta-8,24-dien-3beta-ol + NADP(+) = 4,4-dimethyl-5alpha-cholesta-8,14,24-trien-3beta-ol + NADPH + H(+) [RHEA:18561]

Pathway: cholesterol biosynthesis (steroid biosynthesis) in Zosterops lateralis melanops.
